Glycolysis in Spirochaeta isovalerica

Class: Carbohydrate degradation. Proteins placed by automatic annotation (unreviewed entries).

Sub-pathway: D-glyceraldehyde 3-phosphate and glycerone phosphate from D-glucose
Step 1 of 4: hexokinase (EC 2.7.1.1). Genes: HNR50_000512 (A0A841R7C6)
  D-fructose + ATP = D-fructose 6-phosphate + ADP + H(+) [RHEA:16125]
Step 2 of 4: glucose-6-phosphate isomerase (EC 5.3.1.9). Genes: pgi (HNR50_004250, A0A841RHR0)
  alpha-D-glucose 6-phosphate = beta-D-fructose 6-phosphate [RHEA:11816]
Step 3 of 4: diphosphate--fructose-6-phosphate 1-phosphotransferase (EC 2.7.1.90). Genes: pfp (HNR50_002974, A0A841R7P5), pfp (HNR50_003570, A0A841RGH6)
  beta-D-fructose 6-phosphate + diphosphate = beta-D-fructose 1,6-bisphosphate + phosphate + H(+) [RHEA:13613]
Step 3 of 4: 6-phosphofructokinase (EC 2.7.1.11). Genes: pfkA (HNR50_003856, A0A841RG25)
  beta-D-fructose 6-phosphate + ATP = beta-D-fructose 1,6-bisphosphate + ADP + H(+) [RHEA:16109]
Step 3 of 4: 6-phosphofructokinase (EC 2.7.1.11); diphosphate--fructose-6-phosphate 1-phosphotransferase (EC 2.7.1.90). Genes: pfkA (HNR50_000529, A0A841R504), pfkA (HNR50_003020, A0A841REB1)
  beta-D-fructose 6-phosphate + ATP = beta-D-fructose 1,6-bisphosphate + ADP + H(+) [RHEA:16109]
  beta-D-fructose 6-phosphate + diphosphate = beta-D-fructose 1,6-bisphosphate + phosphate + H(+) [RHEA:13613]
Step 4 of 4: fructose-bisphosphate aldolase (EC 4.1.2.13). Genes: HNR50_000994 (A0A841R675)
  beta-D-fructose 1,6-bisphosphate = D-glyceraldehyde 3-phosphate + dihydroxyacetone phosphate [RHEA:14729]

Sub-pathway: D-glyceraldehyde 3-phosphate from glycerone phosphate
Step 1 of 1: triose-phosphate isomerase (EC 5.3.1.1). Genes: tpiA (HNR50_000176, A0A841R415)
  D-glyceraldehyde 3-phosphate = dihydroxyacetone phosphate [RHEA:18585]

Sub-pathway: pyruvate from D-glyceraldehyde 3-phosphate
Step 2 of 5: phosphoglycerate kinase (EC 2.7.2.3). Genes: pgk (HNR50_000175, A0A841R7T3)
  (2R)-3-phosphoglycerate + ATP = (2R)-3-phospho-glyceroyl phosphate + ADP [RHEA:14801]
Step 3 of 5: phosphoglycerate mutase (2,3-diphosphoglycerate-dependent) (EC 5.4.2.11); phosphoglycerate mutase (2,3-diphosphoglycerate-independent) (EC 5.4.2.12). Genes: HNR50_000378 (A0A841R4F5)
  (2R)-2-phosphoglycerate = (2R)-3-phosphoglycerate [RHEA:15901]
Step 4 of 5: phosphopyruvate hydratase (EC 4.2.1.11). Genes: eno (HNR50_002812, A0A841RE72)
  (2R)-2-phosphoglycerate = phosphoenolpyruvate + H2O [RHEA:10164]
Step 5 of 5: pyruvate kinase (EC 2.7.1.40). Genes: HNR50_003107 (A0A841RDX9)
  pyruvate + ATP = phosphoenolpyruvate + ADP + H(+) [RHEA:18157]
